UMP biosynthesis via de novo pathway in Nitrosarchaeum koreense MY1

Class: Pyrimidine metabolism. Proteins placed by automatic annotation (unreviewed entries).

Sub-pathway: (S)-dihydroorotate from bicarbonate
Step 2 of 3: aspartate carbamoyltransferase (EC 2.1.3.2). Genes: pyrB (MY1_1777, F9CZD4)
  carbamoyl phosphate + L-aspartate = N-carbamoyl-L-aspartate + phosphate + H(+) [RHEA:20013]

Sub-pathway: UMP from orotate
Step 1 of 2: orotate phosphoribosyltransferase (EC 2.4.2.10). Genes: pyrE (MY1_0243, F9CU15)
  orotidine 5'-phosphate + diphosphate = orotate + 5-phospho-alpha-D-ribose 1-diphosphate [RHEA:10380]
Step 2 of 2: orotidine-5'-phosphate decarboxylase (EC 4.1.1.23). Genes: MY1_1553 (F9CUA6)
  orotidine 5'-phosphate + H(+) = UMP + CO2 [RHEA:11596]

Not placed at a step:
Member. Genes: pyrD (MY1_1525, F9CU78)
  (S)-dihydroorotate + A = orotate + AH2 [RHEA:18073]
